EMBL GEMs Candidatus Protochlamydia naegleriophila KNic: Alanine and Aspartate Metabolism
Organism: Candidatus Protochlamydia naegleriophila KNic
3 reactions and 3 genes.
The model file names no subsystems; reactions are grouped by the subsystem or pathway that their identifiers have in BiGG, VMH, KEGG or MetaCyc, so a group may be only a fragment of its pathway.

1. Alanine racemase (ALAR), EC 5.1.1.1
   L-Alanine <-> D-Alanine  (cytosol)
   Genes: WP_059061192.1

2. Aspartate semialdehyde dehydrogenase  irreversible (ASADi), EC 1.2.1.11
   4-Phospho-L-aspartate + H+ + Nicotinamide adenine dinucleotide phosphate - reduced -> L-Aspartate 4-semialdehyde + Nicotinamide adenine dinucleotide phosphate + Phosphate  (cytosol)
   Genes: WP_079992795.1

3. Aspartate transaminase (ASPTA), EC 2.6.1.1
   2-Oxoglutarate + L-Aspartate <-> L-Glutamate + Oxaloacetate  (cytosol)
   Genes: WP_059059549.1

Genes: WP_059061192.1, WP_079992795.1, WP_059059549.1